Pathway: Pinene, camphor and geraniol degradation - Moritella yayanosii
KEGG pathway mya00907
Organism: Moritella yayanosii (Prokaryotes > Bacteria > other Gammaproteobacteria > Moritella)
The steps and any description are KEGG's general ones. This genome's genes are matched to them by orthology.
Class: Metabolism > Metabolism of terpenoids and polyketides

## Reactions
- 3-Hydroxy-3-(4-methylpent-3-en-1-yl)glutaryl-CoA => 7-Methyl-3-oxo-6-octenoyl-CoA. 3-Hydroxy-3-(4-methylpent-3-en-1-yl)glutaryl-CoA <=> 7-Methyl-3-oxo-6-octenoyl-CoA + Acetate (R08090, EC 4.1.3.4). Catalysed by hydroxymethylglutaryl-CoA lyase: liuE (MORIYA_0477).
- 7-Methyl-3-oxo-6-octenoyl-CoA => 5-Methylhex-4-enoyl-CoA. 7-Methyl-3-oxo-6-octenoyl-CoA + CoA <=> 5-Methylhex-4-enoyl-CoA + Acetyl-CoA (R08091, EC 2.3.1.16). Catalysed by acetyl-CoA acyltransferase: fadI (MORIYA_1650), fadA (MORIYA_2962).
- (2E)-5-Methylhexa-2,4-dienoyl-CoA => 3-Hydroxy-5-methylhex-4-enoyl-CoA. (2E)-5-Methylhexa-2,4-dienoyl-CoA + H2O <=> 3-Hydroxy-5-methylhex-4-enoyl-CoA (R08093, EC 4.2.1.17). Catalysed by 3-hydroxyacyl-CoA dehydrogenase / enoyl-CoA hydratase / 3-hydroxybutyryl-CoA epimerase: MORIYA_0910, fadJ (MORIYA_1649); 3-hydroxyacyl-CoA dehydrogenase / enoyl-CoA hydratase / 3-hydroxybutyryl-CoA epimerase / enoyl-CoA isomerase: fadB (MORIYA_2961).
- 3-Hydroxy-5-methylhex-4-enoyl-CoA => 5-Methyl-3-oxo-4-hexenoyl-CoA. 3-Hydroxy-5-methylhex-4-enoyl-CoA + NAD+ <=> 5-Methyl-3-oxo-4-hexenoyl-CoA + NADH + H+ (R08094, EC 1.1.1.35). Catalysed by 3-hydroxyacyl-CoA dehydrogenase / enoyl-CoA hydratase / 3-hydroxybutyryl-CoA epimerase: MORIYA_0910, fadJ; 3-hydroxyacyl-CoA dehydrogenase / enoyl-CoA hydratase / 3-hydroxybutyryl-CoA epimerase / enoyl-CoA isomerase: fadB.
- 5-Methyl-3-oxo-4-hexenoyl-CoA => 3-Methylcrotonyl-CoA. 5-Methyl-3-oxo-4-hexenoyl-CoA + CoA <=> 3-Methylcrotonyl-CoA + Acetyl-CoA (R08095, EC 2.3.1.16). Catalysed by acetyl-CoA acyltransferase: fadI, fadA.
- cis-2-Methyl-5-isopropylhexa-2,5-dienoyl-CoA => 3-Hydroxy-2,6-dimethyl-5-methylene-heptanoyl-CoA. cis-2-Methyl-5-isopropylhexa-2,5-dienoyl-CoA + H2O <=> 3-Hydroxy-2,6-dimethyl-5-methylene-heptanoyl-CoA (R06411, EC 4.2.1.17). Catalysed by 3-hydroxyacyl-CoA dehydrogenase / enoyl-CoA hydratase / 3-hydroxybutyryl-CoA epimerase: MORIYA_0910, fadJ; 3-hydroxyacyl-CoA dehydrogenase / enoyl-CoA hydratase / 3-hydroxybutyryl-CoA epimerase / enoyl-CoA isomerase: fadB.
- trans-2-Methyl-5-isopropylhexa-2,5-dienoyl-CoA => 3-Hydroxy-2,6-dimethyl-5-methylene-heptanoyl-CoA. trans-2-Methyl-5-isopropylhexa-2,5-dienoyl-CoA + H2O <=> 3-Hydroxy-2,6-dimethyl-5-methylene-heptanoyl-CoA (R06412, EC 4.2.1.17). Catalysed by 3-hydroxyacyl-CoA dehydrogenase / enoyl-CoA hydratase / 3-hydroxybutyryl-CoA epimerase: MORIYA_0910, fadJ; 3-hydroxyacyl-CoA dehydrogenase / enoyl-CoA hydratase / 3-hydroxybutyryl-CoA epimerase / enoyl-CoA isomerase: fadB.

## Compounds on the reference map, across all species
Acetyl-CoA; 2-Methylpropanoyl-CoA; (+)-Camphor; (-)-Camphor; 3-(4-Methylpent-3-en-1-yl)pent-2-enedioyl-CoA; Geranial; Geraniol; Geranoyl-CoA; alpha-Pinene-oxide; 5-Oxo-1,2-campholide; (+)-Bornane-2,5-dione; 3-Methylcrotonyl-CoA; (+)-exo-5-Hydroxycamphor; (Z)-2-Methyl-5-isopropylhexa-2,5-dienal; 3-Hydroxy-3-(4-methylpent-3-en-1-yl)glutaryl-CoA; [(1R)-2,2,3-Trimethyl-5-oxocyclopent-3-enyl]acetyl-CoA; cis-Citral; (R)-(+)-Citronellal; beta-Citronellol; Nerol; alpha-Pinene; Pinocarvone; (S)-(-)-Citronellal; (-)-Citronellol; Myrtenol; Myrtenal; Myrtenic acid; Pinocarveol; trans-2-Methyl-5-isopropylhexa-2,5-dienal; trans-2-Methyl-5-isopropylhexa-2,5-dienoic acid; cis-2-Methyl-5-isopropylhexa-2,5-dienoic acid; trans-2-Methyl-5-isopropylhexa-2,5-dienoyl-CoA; cis-2-Methyl-5-isopropylhexa-2,5-dienoyl-CoA; 3-Hydroxy-2,6-dimethyl-5-methylene-heptanoyl-CoA; 2,6-Dimethyl-5-methylene-3-oxo-heptanoyl-CoA; 3-Isopropylbut-3-enoyl-CoA; 3-Isopropyl-3-butenoic acid; Geranic acid; Citronellate; Citronellyl-CoA; trans-Geranyl-CoA; 7-Methyl-3-oxo-6-octenoyl-CoA; (2E)-5-Methylhexa-2,4-dienoyl-CoA; 3-Hydroxy-5-methylhex-4-enoyl-CoA; 5-Methylhex-4-enoyl-CoA; 5-Methyl-3-oxo-4-hexenoyl-CoA; [(1R)-2,2,3-Trimethyl-5-oxocyclopent-3-enyl]acetate; Bornane-2,6-dione; [(2R)-3,3,4-Trimethyl-6-oxo-3,6-dihydro-1H-pyran-2-yl]acetyl-CoA; (+)-6-exo-Hydroxycamphor; (+)-6-endo-Hydroxycamphor; [(1S)-4-Hydroxy-2,2,3-trimethylcyclopent-3-enyl]acetate; (-)-Bornane-2,5-dione; (-)-5-Oxo-1,2-campholide; (-)-3-exo-Hydroxycamphor

## Related pathways
- Valine, leucine and isoleucine degradation
